One subsystem of E_coli_KTE31_388739.3_draft (MGXlab/DNNGIOR), a genome-scale metabolic model of Roseobacter sp. SK209-2-6: 5 reactions and 9 genes.
The model file names no subsystems; reactions are grouped by the subsystem or pathway that their identifiers have in BiGG, VMH, KEGG or MetaCyc, so a group may be only a fragment of its pathway.

- Glycerone-phosphate → Phosphate + 2-Oxopropanal in the cytosol. glycerone-phosphate phosphate-lyase (methylglyoxal-forming) (EC 4.2.3.3), encoded by fig|388739.3.peg.502.
- Propionyladenylate + CoA → AMP + H+ + Propionyl-CoA in the cytosol. Propionyladenylate:CoA propionyltransferase (EC 6.2.1.1, 6.2.1.17), encoded by fig|388739.3.peg.875 or fig|388739.3.peg.1130 or fig|388739.3.peg.3464 or fig|388739.3.peg.671.
- Phosphate + Propionyl-CoA ⇌ Propionyl phosphate + CoA in the cytosol. propanoyl-CoA:phosphate propanoyltransferase (EC 2.3.1.-, 2.3.1.222, 2.3.1.8), encoded by fig|388739.3.peg.24.
- Propanal + NADH + H+ ⇌ Optal + NAD in the cytosol. Propane-1,3-diol:NAD+ 1-oxidoreductase (EC 1.1.1.1, 1.1.1.202), encoded by fig|388739.3.peg.110 or fig|388739.3.peg.2905.
- Acetate + Acetoacetyl-CoA ⇌ Acetyl-CoA + Acetoacetate in the cytosol. Acetoacetyl-CoA:acetate CoA-transferase (EC 2.8.3.-, 2.8.3.8), encoded by fig|388739.3.peg.1197.

Genes: fig|388739.3.peg.502, fig|388739.3.peg.24, fig|388739.3.peg.875, fig|388739.3.peg.1130, fig|388739.3.peg.3464, fig|388739.3.peg.671, fig|388739.3.peg.110, fig|388739.3.peg.2905, fig|388739.3.peg.1197

Subsystem: Propanoate metabolism